A KEGG organism pathway
Organism: Subtercola sp. PAMC28395 (Prokaryotes > Bacteria > Actinomycetota > Subtercola)
The steps and any description are KEGG's general ones. This genome's genes are matched to them by orthology.

[Reaction sequence 1]
Step 1: 3-Phospho-D-glycerate => 3-Phosphonooxypyruvate. 3-Phospho-D-glycerate + NAD+ <=> 3-Phosphonooxypyruvate + NADH + H+ (R01513, EC 1.1.1.95). Catalysed by D-3-phosphoglycerate dehydrogenase / 2-oxoglutarate reductase: serA (KPL76_07030).
Step 2: 3-Phosphonooxypyruvate => O-Phospho-L-serine. O-Phospho-L-serine + 2-Oxoglutarate <=> 3-Phosphonooxypyruvate + L-Glutamate (R04173, EC 2.6.1.52). Catalysed by phosphoserine aminotransferase: KPL76_00150.
Step 3: O-Phospho-L-serine => L-Serine. O-Phospho-L-serine + H2O <=> L-Serine + Orthophosphate (R00582, EC 3.1.3.3). Catalysed by phosphoserine phosphatase: serB (KPL76_11045).

[Reaction sequence 2 (genes listed for only part of it)]
Step 1: 5-Amino-6-(1-D-ribitylamino)uracil => 5-Amino-5-(4-hydroxybenzyl)-6-(D-ribitylimino)-5,6-dihydrouracil. Reaction R12161. No gene is listed for this step.
Step 2: 5-Amino-5-(4-hydroxybenzyl)-6-(D-ribitylimino)-5,6-dihydrouracil => 7,8-Didemethyl-8-hydroxy-5-deazariboflavin. Reaction R12162. No gene is listed for this step.
Step 3: New starting compound: (2S)-2-Phospholactate => (2S)-Lactyl-2-diphospho-5'-guanosine. (2S)-2-Phospholactate + GTP <=> (2S)-Lactyl-2-diphospho-5'-guanosine + Diphosphate (R09397, EC 2.7.7.68). Catalysed by 2-phospho-L-lactate/phosphoenolpyruvate guanylyltransferase: cofC (KPL76_08055).
Step 4: (2S)-Lactyl-2-diphospho-5'-guanosine + 7,8-Didemethyl-8-hydroxy-5-deazariboflavin => Coenzyme F420-0. 7,8-Didemethyl-8-hydroxy-5-deazariboflavin + (2S)-Lactyl-2-diphospho-5'-guanosine <=> Coenzyme F420-0 + GMP (R09398, EC 2.7.8.28). Catalysed by LPPG:FO 2-phospho-L-lactate transferase: KPL76_08075.
Step 5: Coenzyme F420-0 => Coenzyme F420-1. Coenzyme F420-0 + GTP + L-Glutamate <=> Coenzyme F420-1 + GDP + Orthophosphate (R09399, EC 6.3.2.31). Catalysed by dehydro coenzyme F420 reductase / coenzyme F420-0:L-glutamate ligase / coenzyme F420-1:gamma-L-glutamate ligase: KPL76_08050.
Step 6: Coenzyme F420-1 => Coenzyme F420. Coenzyme F420-1 + GTP + L-Glutamate <=> Coenzyme F420 + GDP + Orthophosphate (R09400, EC 6.3.2.34). Catalysed by dehydro coenzyme F420 reductase / coenzyme F420-0:L-glutamate ligase / coenzyme F420-1:gamma-L-glutamate ligase: KPL76_08050.

[Reaction sequence 3 (genes listed for only part of it)]
Step 1: D-Ribulose 5-phosphate + Formaldehyde => D-arabino-Hex-3-ulose 6-phosphate. Reaction R05338. No gene is listed for this step.
Step 2: D-arabino-Hex-3-ulose 6-phosphate => D-Fructose 6-phosphate. Reaction R05339. No gene is listed for this step.
Step 3: D-Fructose 6-phosphate => D-Fructose 1,6-bisphosphate. ATP + D-Fructose 6-phosphate <=> ADP + D-Fructose 1,6-bisphosphate (R00756, EC 2.7.1.11). Catalysed by ATP-dependent phosphofructokinase / diphosphate-dependent phosphofructokinase: KPL76_11200.
Step 4: D-Fructose 1,6-bisphosphate <=> D-Glyceraldehyde 3-phosphate. D-Fructose 1,6-bisphosphate <=> Glycerone phosphate + D-Glyceraldehyde 3-phosphate (R01068, EC 4.1.2.13). Catalysed by fructose-bisphosphate aldolase, class II: fbaA (KPL76_13730).

[Further reactions]
  Glycine => L-Serine. 5,10-Methylenetetrahydrofolate + Glycine + H2O <=> Tetrahydrofolate + L-Serine (R00945, EC 2.1.2.1). Catalysed by glycine hydroxymethyltransferase: KPL76_00520.
  2-Phospho-D-glycerate <=> Phosphoenolpyruvate. 2-Phospho-D-glycerate <=> Phosphoenolpyruvate + H2O (R00658, EC 4.2.1.11). Catalysed by enolase 1/2/3: eno (KPL76_14095).
  Phosphoenolpyruvate => Oxaloacetate. Orthophosphate + Oxaloacetate <=> H2O + Phosphoenolpyruvate + CO2 (R00345, EC 4.1.1.31). Catalysed by phosphoenolpyruvate carboxylase: KPL76_13155.
  Acetate <=> Acetyl phosphate. ATP + Acetate <=> ADP + Acetyl phosphate (R00315, EC 2.7.2.1). Catalysed by acetate kinase: KPL76_05660.
  Acetyl phosphate <=> Acetyl-CoA. Acetyl-CoA + Orthophosphate <=> CoA + Acetyl phosphate (R00230, EC 2.3.1.8). Catalysed by phosphate acetyltransferase: pta (KPL76_05655).
  Acetate <=> Acetyl-CoA. ATP + Acetate + CoA <=> AMP + Diphosphate + Acetyl-CoA (R00235, EC 6.2.1.1). Catalysed by acetyl-CoA synthetase: acs (KPL76_01140), KPL76_01495, acs (KPL76_05120), acs (KPL76_06035).
  3-Sulfopyruvate => Sulfoacetaldehyde. 3-Sulfopyruvate <=> Sulfoacetaldehyde + CO2 (R05774, EC 4.1.1.79). Catalysed by sulfopyruvate decarboxylase subunit beta: KPL76_11655.
  D-Fructose 1,6-bisphosphate => D-Fructose 6-phosphate. D-Fructose 1,6-bisphosphate + H2O <=> D-Fructose 6-phosphate + Orthophosphate (R00762, EC 3.1.3.11). Catalysed by fructose-1,6-bisphosphatase II: glpX (KPL76_13725).
  L-Serine => 5,10-Methylenetetrahydromethanopterin. L-Serine + 5,6,7,8-Tetrahydromethanopterin <=> 5,10-Methylenetetrahydromethanopterin + Glycine + H2O (R09099, EC 2.1.2.1). Catalysed by glycine hydroxymethyltransferase: KPL76_00520.
  2-Phospho-D-glycerate <=> 3-Phospho-D-glycerate (R01518, EC 5.4.2.11). Catalysed by 2,3-bisphosphoglycerate-dependent phosphoglycerate mutase: KPL76_00310.
  Phosphoenolpyruvate => Enolpyruvoyl-2-diphospho-5'-guanosine. Phosphoenolpyruvate + GTP <=> Enolpyruvoyl-2-diphospho-5'-guanosine + Diphosphate (R12646, EC 2.7.7.105). Catalysed by 2-phospho-L-lactate/phosphoenolpyruvate guanylyltransferase: cofC.
  Enolpyruvoyl-2-diphospho-5'-guanosine + 7,8-Didemethyl-8-hydroxy-5-deazariboflavin => Dehydro coenzyme F420-0. Enolpyruvoyl-2-diphospho-5'-guanosine + 7,8-Didemethyl-8-hydroxy-5-deazariboflavin <=> GMP + Dehydro coenzyme F420-0 (R12648, EC 2.7.8.28). Catalysed by LPPG:FO 2-phospho-L-lactate transferase: KPL76_08075.
  Dehydro coenzyme F420-0 => Coenzyme F420-0. Coenzyme F420-0 + FMN <=> Dehydro coenzyme F420-0 + Reduced FMN (R12720, EC 1.3.8.17). Catalysed by dehydro coenzyme F420 reductase / coenzyme F420-0:L-glutamate ligase / coenzyme F420-1:gamma-L-glutamate ligase: KPL76_08050.
  Pyruvate => Phosphoenolpyruvate. ATP + Pyruvate + H2O <=> AMP + Phosphoenolpyruvate + Orthophosphate (R00199, EC 2.7.9.2). Catalysed by pyruvate, water dikinase: KPL76_03410, KPL76_03415.

This pathway is Methane metabolism - Subtercola sp. PAMC28395.
KEGG pathway subt00680
Class: Metabolism > Energy metabolism

[Modules complete in this genome]
  Serine biosynthesis, glycerate-3P => serine (M00020)
